One subsystem of Vibrio_splendidus_S52_bc47_testmultiplegenomes (TheMEMOLab/SalmonMicrobialGenomeAtlas_SMGA), a genome-scale metabolic model of Vibrio splendidus: 10 reactions and 13 genes.
The model file names no subsystems; reactions are grouped by the subsystem or pathway that their identifiers have in BiGG, VMH, KEGG or MetaCyc, so a group may be only a fragment of its pathway.

1. UTP alpha D glucose 1 phosphate uridylyltransferase, EC 2.7.7.9
   UTP + D-Glucose 1-phosphate → Diphosphate + UDPglucose  (cytosol)
   Genes: Vibrio_splendidus_S52_bc47__testmultiplegenomes.RAST.CDS.815 or Vibrio_splendidus_S52_bc47__testmultiplegenomes.RAST.CDS.721

2. UDP glucose NAD plus 6 oxidoreductase, EC 1.1.1.22
   H2O + 2 NAD+ + UDPglucose ⇌ 3 H+ + 2 NADH + UDP-D-glucuronate  (cytosol)
   Genes: Vibrio_splendidus_S52_bc47__testmultiplegenomes.RAST.CDS.856 or Vibrio_splendidus_S52_bc47__testmultiplegenomes.RAST.CDS.819

3. 2 Dehydro 3 deoxy D gluconate NAD plus 5 oxidoreductase, EC 1.1.1.125, 1.1.1.127
   NAD+ + 2-Dehydro-3-deoxy-D-gluconate ⇌ H+ + NADH + 2,5-Diketo-3-deoxy-D-gluconate  (cytosol)
   Genes: Vibrio_splendidus_S52_bc47__testmultiplegenomes.RAST.CDS.4598

4. ATP L xylulose 5 phosphotransferase, EC 2.7.1.53
   ATP + L-Xylulose → H+ + ADP + L-Xylulose 5-phosphate  (cytosol)
   Genes: Vibrio_splendidus_S52_bc47__testmultiplegenomes.RAST.CDS.4486

5. L ribulose 5 phosphate 3 epimerase, EC 5.-.-.-, 5.1.3.1, 5.1.3.22
   L-Ribulose 5-phosphate ⇌ L-Xylulose 5-phosphate  (cytosol)
   Genes: Vibrio_splendidus_S52_bc47__testmultiplegenomes.RAST.CDS.4476 or Vibrio_splendidus_S52_bc47__testmultiplegenomes.RAST.CDS.4483

6. 3 Dehydro L gulonate NAD plus 2 oxidoreductase, EC 1.1.1.130
   NAD+ + 3-Dehydro-L-gulonate ⇌ H+ + NADH + 2,3-Dioxo-L-gulonate  (cytosol)
   Genes: Vibrio_splendidus_S52_bc47__testmultiplegenomes.RAST.CDS.4493

7. 3 Dehydro L gulonate NADP plus 2 oxidoreductase, EC 1.1.1.130
   NADP+ + 3-Dehydro-L-gulonate ⇌ H+ + NADPH + 2,3-Dioxo-L-gulonate  (cytosol)
   Genes: Vibrio_splendidus_S52_bc47__testmultiplegenomes.RAST.CDS.4493

8. L ribulose 5 phosphate 4 epimerase, EC 5.1.3.4
   L-Ribulose 5-phosphate ⇌ D-Xylulose 5-phosphate  (cytosol)
   Genes: Vibrio_splendidus_S52_bc47__testmultiplegenomes.RAST.CDS.4473 or Vibrio_splendidus_S52_bc47__testmultiplegenomes.RAST.CDS.4489

9. ATP 3 dehydro L gulonate 6 phosphotransferase, EC 2.7.1.53
   ATP + 3-Dehydro-L-gulonate → H+ + ADP + 3-keto-L-gulonate-6-phosphate  (cytosol)
   Genes: Vibrio_splendidus_S52_bc47__testmultiplegenomes.RAST.CDS.4486

10. 3 dehydro L gulonate 6 phosphate carboxy lyase, EC 4.1.1.85
   H+ + 3-keto-L-gulonate-6-phosphate → CO2 + L-Xylulose 5-phosphate  (cytosol)
   Genes: Vibrio_splendidus_S52_bc47__testmultiplegenomes.RAST.CDS.4485 or Vibrio_splendidus_S52_bc47__testmultiplegenomes.RAST.CDS.4475

Genes: Vibrio_splendidus_S52_bc47__testmultiplegenomes.RAST.CDS.856, Vibrio_splendidus_S52_bc47__testmultiplegenomes.RAST.CDS.819, Vibrio_splendidus_S52_bc47__testmultiplegenomes.RAST.CDS.815, Vibrio_splendidus_S52_bc47__testmultiplegenomes.RAST.CDS.721, Vibrio_splendidus_S52_bc47__testmultiplegenomes.RAST.CDS.4598, Vibrio_splendidus_S52_bc47__testmultiplegenomes.RAST.CDS.4486, Vibrio_splendidus_S52_bc47__testmultiplegenomes.RAST.CDS.4493, Vibrio_splendidus_S52_bc47__testmultiplegenomes.RAST.CDS.4476, Vibrio_splendidus_S52_bc47__testmultiplegenomes.RAST.CDS.4483, Vibrio_splendidus_S52_bc47__testmultiplegenomes.RAST.CDS.4473, Vibrio_splendidus_S52_bc47__testmultiplegenomes.RAST.CDS.4489, Vibrio_splendidus_S52_bc47__testmultiplegenomes.RAST.CDS.4485, Vibrio_splendidus_S52_bc47__testmultiplegenomes.RAST.CDS.4475

Subsystem: Pentose and glucuronate interconversions